One subsystem of EMBL GEMs Micromonospora lupini str Lupac 08, a genome-scale metabolic model of Micromonospora lupini str Lupac 08: 5 reactions and 9 genes.
The model file names no subsystems; reactions are grouped by the subsystem or pathway that their identifiers have in BiGG, VMH, KEGG or MetaCyc, so a group may be only a fragment of its pathway.

1. Fumarate reductase / succinate dehydrogenase (irreversible) (periplasmic, membrane potential dissipating)
   Menaquinone 8 [cytosol] + Succinate [cytosol] + 2 H+ [periplasm] -> Fumarate [cytosol] + 2 H+ [cytosol] + Menaquinol 8 [cytosol]
   Genes: WP_007457954.1 and WP_007457956.1 and WP_083915989.1

2. Gamma-hydroxybutyrate dehydrogenase (NADPH), EC 1.1.1.-, 1.1.1.
   H+ + Nicotinamide adenine dinucleotide phosphate - reduced + Succinic semialdehyde <-> Gamma-hydroxybutyrate + Nicotinamide adenine dinucleotide phosphate  (cytosol)
   Genes: WP_007458921.1

3. Isobutyryl-CoA mutase, EC 5.4.99.13
   Butanoyl-CoA <-> Isobutyryl-CoA  (cytosol)
   Genes: WP_007455503.1 and WP_007465027.1

4. Inositol 2-dehydrogenase, EC 1.1.1.18
   Myo-Inositol + Nicotinamide adenine dinucleotide -> H+ + Nicotinamide adenine dinucleotide - reduced + 2-Inosose  (cytosol)
   Genes: WP_007459710.1 or WP_007460794.1

5. Pyruvate,phosphate dikinase., EC 2.7.9.1
   ATP + Phosphate + Pyruvate -> AMP + H+ + Phosphoenolpyruvate + Diphosphate  (cytosol)
   Genes: WP_007463881.1

Genes: WP_007457954.1, WP_007457956.1, WP_083915989.1, WP_007458921.1, WP_007455503.1, WP_007465027.1, WP_007459710.1, WP_007460794.1, WP_007463881.1

Subsystem: Central Metabolism